Pathway: D-Amino acid metabolism - Halorientalis pallida MBLA0170
KEGG pathway hpal00470
Organism: Halorientalis pallida MBLA0170
Genes are placed on KEGG's reference pathway by orthology. The organism may not use every step.
Only part of this genome's gene assignments is listed here.
Class: Metabolism > Metabolism of other amino acids

[Reactions]
- LL-2,6-Diaminoheptanedioate <=> meso-2,6-Diaminoheptanedioate (R02735, EC 5.1.1.7). Catalysed by diaminopimelate epimerase: dapF (ACOZ4N_09700).
